A KEGG organism pathway
Organism: Klebsiella planticola (Prokaryotes > Bacteria > Enterobacteria > Klebsiella)
Projected from a reference pathway through KEGG orthologs, so not all of it need apply to this organism.

Reaction sequence 1:
1. L-Valine <=> 3-Methyl-2-oxobutanoic acid. L-Valine + 2-Oxoglutarate <=> 3-Methyl-2-oxobutanoic acid + L-Glutamate (R01214, EC 2.6.1.42). Catalysed by branched-chain amino acid aminotransferase: B1209_26180.
2. 3-Methyl-2-oxobutanoic acid => 2-Dehydropantoate. 5,10-Methylenetetrahydrofolate + 3-Methyl-2-oxobutanoic acid + H2O <=> Tetrahydrofolate + 2-Dehydropantoate (R01226, EC 2.1.2.11). Catalysed by 3-methyl-2-oxobutanoate hydroxymethyltransferase: B1209_22445.
3. 2-Dehydropantoate <=> (R)-Pantoate. (R)-Pantoate + NADP+ <=> 2-Dehydropantoate + NADPH + H+ (R02472, EC 1.1.1.169). Catalysed by 2-dehydropantoate 2-reductase: B1209_14695, B1209_21285.
4. New starting compound: L-Aspartate => beta-Alanine. L-Aspartate <=> beta-Alanine + CO2 (R00489, EC 4.1.1.11). Catalysed by aspartate 1-decarboxylase: B1209_22455.
5. (R)-Pantoate + beta-Alanine => Pantothenate. ATP + (R)-Pantoate + beta-Alanine <=> AMP + Diphosphate + Pantothenate (R02473, EC 6.3.2.1). Catalysed by pantoate--beta-alanine ligase: B1209_22450.

Reaction sequence 2:
1. Pantothenate => D-4'-Phosphopantothenate. ATP + Pantothenate <=> ADP + D-4'-Phosphopantothenate (R03018, EC 2.7.1.33). Catalysed by type I pantothenate kinase: B1209_25780.
2. D-4'-Phosphopantothenate => (R)-4'-Phosphopantothenoyl-L-cysteine. CTP + D-4'-Phosphopantothenate + L-Cysteine <=> CMP + Diphosphate + (R)-4'-Phosphopantothenoyl-L-cysteine (R04231, EC 6.3.2.5). Catalysed by phosphopantothenoylcysteine decarboxylase / phosphopantothenate---cysteine ligase: B1209_00590.
3. (R)-4'-Phosphopantothenoyl-L-cysteine => Pantetheine 4'-phosphate. (R)-4'-Phosphopantothenoyl-L-cysteine <=> Pantetheine 4'-phosphate + CO2 (R03269, EC 4.1.1.36). Catalysed by phosphopantothenoylcysteine decarboxylase / phosphopantothenate---cysteine ligase: B1209_00590.
4. Pantetheine 4'-phosphate <=> Dephospho-CoA. ATP + Pantetheine 4'-phosphate <=> Diphosphate + Dephospho-CoA (R03035, EC 2.7.7.3). Catalysed by pantetheine-phosphate adenylyltransferase: B1209_00615.
5. Dephospho-CoA => CoA. ATP + Dephospho-CoA <=> ADP + CoA (R00130, EC 2.7.1.24). Catalysed by dephospho-CoA kinase: B1209_22650.

Further reactions:
Pantetheine 4'-phosphate <=> Dephospho-CoA. Dephospho-CoA + H2O <=> Pantetheine 4'-phosphate + AMP (R03036, EC 3.6.1.9). Catalysed by nucleoside triphosphate diphosphatase: B1209_05020.
CoA + Apo-[acyl-carrier protein] => Acyl-carrier protein + Adenosine 3',5'-bisphosphate. CoA + Apo-[acyl-carrier protein] <=> Adenosine 3',5'-bisphosphate + Acyl-carrier protein (R01625, EC 2.7.8.7, 2.7.8.-). Catalysed by holo-[acyl-carrier protein] synthase: acpS (B1209_06130); enterobactin synthetase component D / holo-[acyl-carrier protein] synthase: B1209_19775; 4'-phosphopantetheinyl transferase: B1209_01385.
Acyl-carrier protein => Pantetheine 4'-phosphate + Apo-[acyl-carrier protein]. Acyl-carrier protein + H2O <=> Pantetheine 4'-phosphate + Apo-[acyl-carrier protein] (R01623, EC 3.1.4.14). Catalysed by acyl carrier protein phosphodiesterase: B1209_21400.
Pyruvate => (S)-2-Acetolactate. (S)-2-Acetolactate + CO2 <=> 2 Pyruvate (R00226, EC 2.2.1.6). Catalysed by acetolactate synthase I/II/III large subunit: B1209_00125, B1209_03930, B1209_11240, B1209_26190; acetolactate synthase I/III small subunit: B1209_00130, B1209_22770; acetolactate synthase II small subunit: B1209_26185.
(S)-2-Acetolactate => (R)-2,3-Dihydroxy-3-methylbutanoate. (R)-2,3-Dihydroxy-3-methylbutanoate + NADP+ <=> (S)-2-Acetolactate + NADPH + H+ (R04439, EC 1.1.1.86). Catalysed by ketol-acid reductoisomerase: B1209_26160.
5,6-Dihydrouracil => 3-Ureidopropionate. 5,6-Dihydrouracil + H2O <=> 3-Ureidopropionate (R02269, EC 3.5.2.2). Catalysed by dihydropyrimidinase: B1209_11460.
3-Ureidopropionate => beta-Alanine. 3-Ureidopropionate + H2O <=> beta-Alanine + CO2 + Ammonia (R00905, EC 3.5.1.6). Catalysed by beta-ureidopropionase / N-carbamoyl-L-amino-acid hydrolase: B1209_19925, B1209_20250.
Pantetheine => Pantetheine 4'-phosphate. ATP + Pantetheine <=> ADP + Pantetheine 4'-phosphate (R02971, EC 2.7.1.33). Catalysed by type I pantothenate kinase: B1209_25780.
N-((R)-Pantothenoyl)-L-cysteine => (R)-4'-Phosphopantothenoyl-L-cysteine. ATP + N-((R)-Pantothenoyl)-L-cysteine <=> ADP + (R)-4'-Phosphopantothenoyl-L-cysteine (R04391, EC 2.7.1.33). Catalysed by type I pantothenate kinase: B1209_25780.

Compounds on the reference map, across all species:
CoA; Pyruvate; L-Aspartate; Adenosine 3',5'-bisphosphate; L-Cysteine; beta-Alanine; Uracil; 3-Methyl-2-oxobutanoic acid; L-Valine; Acyl-carrier protein; 5,6-Dihydrouracil; (R)-Pantoate; Spermine; Pantetheine; Pantothenate; Dephospho-CoA; 2-Dehydropantoate; (R)-4-Dehydropantoate; (R)-3,3-Dimethylmalate; Pantetheine 4'-phosphate; 3-Ureidopropionate; D-4'-Phosphopantothenate; Apo-[acyl-carrier protein]; N-((R)-Pantothenoyl)-L-cysteine; (R)-2,3-Dihydroxy-3-methylbutanoate; (R)-4'-Phosphopantothenoyl-L-cysteine; 3-Aminopropanal; Pantothenol; (S)-2-Acetolactate; (R)-4-Phosphopantoate

This pathway is Pantothenate and CoA biosynthesis - Klebsiella planticola.
KEGG pathway rpln00770
Class: Metabolism > Metabolism of cofactors and vitamins

Modules complete in this genome:
Pantothenate biosynthesis, valine/L-aspartate => pantothenate (M00119)
Coenzyme A biosynthesis, pantothenate => CoA (M00120)

Related pathways:
Glycolysis / Gluconeogenesis; Pyrimidine metabolism; Alanine, aspartate and glutamate metabolism; Cysteine and methionine metabolism; Arginine and proline metabolism; beta-Alanine metabolism; Propanoate metabolism
